Myo-inositol degradation into D-glucuronate in Miscanthus lutarioriparius

Class: Polyol metabolism. Proteins placed by automatic annotation (unreviewed entries).

Sub-pathway: D-glucuronate from myo-inositol
Step 1 of 1: inositol oxygenase (EC 1.13.99.1). Genes: NCGR_LOCUS60648 (A0A811S519), NCGR_LOCUS63310 (A0A811SCL9)
  myo-inositol + O2 = D-glucuronate + H2O + H(+) [RHEA:23696]
